Organism: Amycolatopsis panacis. Proteins placed by automatic annotation (unreviewed entries).

Other members. Genes: fahA (D5S19_15055, A0A419I476)

Pathway: L-phenylalanine degradation (amino-acid degradation) in Amycolatopsis panacis.
